Organism: Betta splendens. Proteins placed by automatic annotation (unreviewed entries).

Member: molybdopterin-synthase adenylyltransferase (EC 2.7.7.80); molybdopterin synthase sulfurtransferase (EC 2.8.1.11). Genes: mocs3 (A0A6P7LNT3)
  [molybdopterin-synthase sulfur-carrier protein]-C-terminal Gly-Gly + ATP + H(+) = [molybdopterin-synthase sulfur-carrier protein]-C-terminal Gly-Gly-AMP + diphosphate [RHEA:43616]
  [molybdopterin-synthase sulfur-carrier protein]-C-terminal Gly-Gly-AMP + S-sulfanyl-L-cysteinyl-[cysteine desulfurase] + AH2 = [molybdopterin-synthase sulfur-carrier protein]-C-terminal-Gly-aminoethanethioate + L-cysteinyl-[cysteine desulfurase] + A + AMP + 2 H(+) [RHEA:48612]
Member: tRNA carboxymethyluridine synthase (EC 2.3.1.311). Genes: elp3 (A0A6P7LUX3)
  uridine(34) in tRNA + acetyl-CoA + S-adenosyl-L-methionine + H2O = 5-(carboxymethyl)uridine(34) in tRNA + 5'-deoxyadenosine + L-methionine + CoA + 2 H(+) [RHEA:61020]
Other members. Genes: ctu2 (A0A6P7KKI3), LOC114843417 (A0A6P7KTB3), elp5 (A0A6P7LS07), elp4 (A0A6P7M1E6), ctu1 (A0A6P7NC64), elp2 (A0A6P7NYC2), urm1 (A0A6P7P3W2)

Pathway: 5-methoxycarbonylmethyl-2-thiouridine-tRNA biosynthesis (trna modification) in Betta splendens.
